MapMan bin: Lipid metabolism > phytosterols > phytosterol conjugation > phytosterol esterification
Species: Ostreococcus lucimarinus
Database: MapMan bin assignment (Mercator4 X4, Ensembl Plants 39)
Identifier: 5.5.2.3
Parent bin: Lipid metabolism > phytosterols > phytosterol conjugation
Child terms with annotated genes: Lipid metabolism > phytosterols > phytosterol conjugation > phytosterol esterification > phospholipid:sterol acyltransferase (1)

Lipid metabolism > phytosterols > phytosterol conjugation > phytosterol esterification > phospholipid:sterol acyltransferase (1):
- OSTLU_1469 (predicted protein)
